One subsystem of EMBL GEMs Salinicoccus albus DSM 19776 YIM Y21, a genome-scale metabolic model of Salinicoccus albus DSM 19776 YIM Y21: 81 reactions and 69 genes.
The model file names no subsystems; reactions are grouped by the subsystem or pathway that their identifiers have in BiGG, VMH, KEGG or MetaCyc, so a group may be only a fragment of its pathway.

1. S-Propane-1,2-diol facilitated transport
   (S)-Propane-1,2-diol [extracellular space] ⇌ (S)-Propane-1,2-diol [cytosol]

2. Lacaldehyde reductase (S-propane-1,2-diol forming), EC 1.1.1.77
   H+ + L-Lactaldehyde + NADH ⇌ (S)-Propane-1,2-diol + NAD+  (cytosol)
   Genes: WP_020008009.1

3. 2hh24dd hydratase
   H2O + 2-Hydroxyhepta-2-4-dienedioate → 2,4-Dihydroxyhept-2-enedioate  (cytosol)
   Genes: WP_020007348.1

4. 2,4-dihydroxyhept-2-ene-1,7-dioic acid aldolase, EC 4.1.2.52
   2,4-Dihydroxyhept-2-enedioate → Pyruvate + Succinic semialdehyde  (cytosol)

5. Methylisocitrate lyase, EC 4.1.3.30
   Methylisocitrate ⇌ Pyruvate + Succinate  (cytosol)
   Genes: WP_020007319.1

6. Propanoyl-CoA: succinate CoA-transferase, EC 2.8.3.1
   Propanoyl-CoA + Succinate → Propionate (n-C3:0) + Succinyl-CoA  (cytosol)
   Genes: WP_020007173.1 or WP_083931364.1

7. Propionate kinase, EC 2.7.2.15
   ADP + Propanoyl phosphate ⇌ ATP + Propionate (n-C3:0)  (cytosol)
   Genes: WP_020007517.1

8. 5-dehydro-D-gluconate reductase, EC 1.1.1.69
   5-Dehydro-D-gluconate + H+ + NADPH ⇌ D-Gluconate + NADP+  (cytosol)
   Genes: WP_020006277.1

9. Gluconokinase, EC 2.7.1.12
   ATP + D-Gluconate → 6-Phospho-D-gluconate + ADP + H+  (cytosol)
   Genes: WP_020007651.1

10. N-acetylmuramate 6-phosphate hydrolase, EC 4.2.1.126
   N-acetylmuramate 6-phosphate + H2O → N-Acetyl-D-glucosamine 6-phosphate + D-Lactate  (cytosol)
   Genes: WP_020008571.1

11. N-acetylglucosamine-6-phosphate deacetylase, EC 3.5.1.25
   N-Acetyl-D-glucosamine 6-phosphate + H2O → Acetate + D-Glucosamine 6-phosphate  (cytosol)
   Genes: WP_020008007.1 or WP_083931388.1

12. Glucosamine-6-phosphate deaminase, EC 3.5.99.6
   D-Glucosamine 6-phosphate + H2O → D-Fructose 6-phosphate + Ammonium  (cytosol)
   Genes: WP_020007957.1

13. D-fructose 6-phosphate phosphatase
   D-Fructose 6-phosphate + H2O → D-Fructose + Phosphate  (cytosol)
   Genes: WP_020006712.1 or WP_020007785.1

14. Hexokinase (D-fructose:ATP), EC 2.7.1.4
   ATP + D-Fructose → ADP + D-Fructose 6-phosphate + H+  (cytosol)
   Genes: WP_020007939.1

15. Mannitol-1-phosphate 5-dehydrogenase, EC 1.1.1.17
   D-Mannitol 1-phosphate + NAD+ ⇌ D-Fructose 6-phosphate + H+ + NADH  (cytosol)
   Genes: WP_020007301.1

16. Mannose-6-phosphate isomerase, EC 5.3.1.8
   D-Mannose 6-phosphate ⇌ D-Fructose 6-phosphate  (cytosol)
   Genes: WP_020007938.1

17. Xylose isomerase, EC 5.3.1.5
   D-Glucose ⇌ D-Fructose  (cytosol)
   Genes: WP_020007900.1

18. N-acetylmannosamine 6-phosphate epimerase, EC 5.1.3.9
   N-Acetyl-D-mannosamine 6-phosphate ⇌ N-Acetyl-D-glucosamine 6-phosphate  (cytosol)
   Genes: WP_020007947.1

19. N-Acetylneuraminate lyase, EC 4.1.3.3
   N-Acetylneuraminate → N-Acetyl-D-mannosamine + Pyruvate  (cytosol)
   Genes: WP_020007943.1

20. N-acetyl-D-mannosamine kinase, EC 2.7.1.60
   N-Acetyl-D-mannosamine + ATP → N-Acetyl-D-mannosamine 6-phosphate + ADP + H+  (cytosol)
   Genes: WP_020007068.1

21. Alcohol dehydrogenase (methanol), EC 1.1.1.244
   Methanol + NAD+ ⇌ Formaldehyde + H+ + NADH  (cytosol)
   Genes: WP_020007207.1

22. Aldehyde dehydrogenase (propanal, NADP)
   H2O + NADP+ + Propanal → 2 H+ + NADPH + Propionate (n-C3:0)  (cytosol)
   Genes: WP_020007970.1

23. Aldehyde dehydrogenase (butanal, NAD)
   Butanal + H2O + NAD+ → Butyrate (n-C4:0) + 2 H+ + NADH  (cytosol)
   Genes: WP_020007719.1

24. Allantoate amidohydrolase, EC 3.5.3.9
   Allantoate + 2 H+ + 2 H2O → CO2 + 2 Ammonium + (-)-Ureidoglycolate  (cytosol)
   Genes: WP_020007948.1 or WP_020008002.1

25. L-fucose isomerase, EC 5.3.1.3
   D Arabinose ⇌ D-Ribulose  (cytosol)
   Genes: WP_020008614.1

26. Cytidine hydrolase, EC 3.2.2.8
   Cytidine + H2O → Cytosine + D-Ribose  (cytosol)
   Genes: WP_020008580.1

27. Ribokinase, EC 2.7.1.15
   ATP + D-Ribose → ADP + H+ + Alpha-D-Ribose 5-phosphate  (cytosol)
   Genes: WP_020006765.1

28. Phosphopentomutase, EC 5.4.2, 5.4.2.2, 5.4.2.7
   Alpha-D-Ribose 1-phosphate ⇌ Alpha-D-Ribose 5-phosphate  (cytosol)
   Genes: WP_020008367.1

29. Ribose 5-phosphate phosphatase
   H2O + Alpha-D-Ribose 5-phosphate → Phosphate + D-Ribose  (cytosol)
   Genes: WP_020006712.1 or WP_020007785.1

30. Deoxyribokinase, EC 2.7.1.15
   ATP + Deoxyribose → 2-Deoxy-D-ribose 5-phosphate + ADP + H+  (cytosol)
   Genes: WP_020006765.1

31. Deoxyribose-phosphate aldolase, EC 4.1.2.4
   2-Deoxy-D-ribose 5-phosphate → Acetaldehyde + Glyceraldehyde 3-phosphate  (cytosol)
   Genes: WP_020008477.1

32. Aldehyde dehydrogenase (acetaldehyde, NAD), EC 1.2.1.5
   Acetaldehyde + H2O + NAD+ → Acetate + 2 H+ + NADH  (cytosol)
   Genes: WP_020007719.1 or WP_020007970.1

33. Aldehyde dehydrogenase (acetaldehyde, NADP), EC 1.2.1.5
   Acetaldehyde + H2O + NADP+ → Acetate + 2 H+ + NADPH  (cytosol)
   Genes: WP_020007970.1

34. Tagatose-bisphosphate aldolase, EC 4.1.2.40
   D-Tagatose 1,6-biphosphate ⇌ Dihydroxyacetone phosphate + Glyceraldehyde 3-phosphate  (cytosol)

35. Glycerol-3-phosphate dehydrogenase (NADP), EC 1.1.1.94
   Glycerol 3-phosphate + NADP+ ⇌ Dihydroxyacetone phosphate + H+ + NADPH  (cytosol)
   Genes: WP_020008348.1

36. Phosphopentomutase 2 (deoxyribose), EC 5.4.2.7
   2-Deoxy-D-ribose 1-phosphate ⇌ 2-Deoxy-D-ribose 5-phosphate  (cytosol)
   Genes: WP_020008367.1

37. Beta-fructofuranosidase, EC 3.2.1.26
   H2O + Sucrose 6-phosphate → D-Fructose + D-Glucose 6-phosphate  (cytosol)
   Genes: WP_020006109.1

38. Phosphoglucomutase, EC 5.4.2.5
   D-Glucose 1-phosphate ⇌ D-Glucose 6-phosphate  (cytosol)
   Genes: WP_020006406.1

39. Fructose-1-phosphate kinase, EC 2.7.1.56
   ATP + D-Fructose 1-phosphate → ADP + D-Fructose 1,6-bisphosphate + H+  (cytosol)
   Genes: WP_020008471.1

40. Galactitol-1-phosphate dehydrogenase, EC 1.1.1.251, 1.1.1.
   Galactitol 1-phosphate + NAD+ ⇌ H+ + NADH + D-Tagatose 6-phosphate  (cytosol)
   Genes: WP_020008563.1

41. Phosphofructokinase, EC 2.7.1.56
   ATP + D-Tagatose 6-phosphate → ADP + H+ + D-Tagatose 1,6-biphosphate  (cytosol)
   Genes: WP_020007530.1 or WP_020008183.1

42. Glucuronate isomerase (D-glucuronate), EC 5.3.1.12
   D-Glucuronate ⇌ D-Fructuronate  (cytosol)
   Genes: WP_020007617.1

43. Mannonate oxidoreductase, EC 1.1.1.57
   D-Mannonate + NAD+ ⇌ D-Fructuronate + H+ + NADH  (cytosol)

44. Glucuronate isomerase (D-galacturonate), EC 5.3.1.12
   D-Galacturonate ⇌ D-Tagaturonate  (cytosol)
   Genes: WP_020007617.1

45. 3-hydroxyadipyl-CoA dehydrogenase (NAD+), EC 1.1.1.35
   (3S)-3-Hydroxyadipyl-CoA + NAD+ ⇌ H+ + NADH + 3-Oxoadipyl-CoA  (cytosol)

46. Hydroxypyruvate isomerase, EC 5.3.1.22
   Hydroxypyruvate ⇌ 2-Hydroxy-3-oxopropanoate  (cytosol)

47. Tartronate semialdehyde reductase, EC 1.1.1.60
   2-Hydroxy-3-oxopropanoate + H+ + NADH ⇌ (R)-Glycerate + NAD+  (cytosol)
   Genes: WP_020008074.1

48. Hydroxypyruvate reductase (NADH), EC 1.1.1.81
   H+ + Hydroxypyruvate + NADH → (R)-Glycerate + NAD+  (cytosol)
   Genes: WP_020007174.1 or WP_020007189.1 or WP_020007191.1 or WP_020007832.1

49. Hydroxypyruvate reductase (NADPH), EC 1.1.1.81
   H+ + Hydroxypyruvate + NADPH → (R)-Glycerate + NADP+  (cytosol)
   Genes: WP_020007832.1

50. Ketoinositol reductase
   Myo-Inositol + NADP+ ⇌ H+ + NADPH + 2-Inosose  (cytosol)
   Genes: WP_020007311.1

51. Lactaldehyde dehydrogenase, EC 1.2.1.22
   H2O + L-Lactaldehyde + NAD+ → 2 H+ + L-Lactate + NADH  (cytosol)
   Genes: WP_020006941.1 or WP_020007719.1 or WP_020007970.1

52. Malate decarboxylating oxidoreductase (decarboxylating), EC 1.1.1.83
   D-Malate + NAD+ → CO2 + NADH + Pyruvate  (cytosol)
   Genes: WP_020007337.1

53. 2-methylcitrate dehydratase, EC 4.2.1.79
   2-Methylcitrate → Cis-2-Methylaconitate + H2O  (cytosol)

54. 2-methylisocitrate dehydratase, EC 4.2.1.99
   Cis-2-Methylaconitate + H2O ⇌ Methylisocitrate  (cytosol)
   Genes: WP_020008192.1

55. Maltodextrin glucosidase (maltoheptaose), EC 3.2.1.20
   H2O + Maltoheptaose → D-Glucose + Maltohexaose  (cytosol)
   Genes: WP_020007788.1 or WP_020008185.1

56. Maltodextrin glucosidase (maltohexaose), EC 3.2.1.20
   H2O + Maltohexaose → D-Glucose + Maltopentaose  (cytosol)
   Genes: WP_020007788.1 or WP_020008185.1

57. Maltodextrin glucosidase (maltopentaose), EC 3.2.1.74
   H2O + Maltopentaose → D-Glucose + Maltotetraose  (cytosol)
   Genes: WP_020007788.1 or WP_020008185.1

58. Maltodextrin glucosidase (maltotetraose)
   H2O + Maltotetraose → D-Glucose + Maltotriose  (cytosol)
   Genes: WP_020007788.1 or WP_020008185.1

59. Maltodextrin glucosidase (maltotriose), EC 3.2.1.20
   H2O + Maltotriose → D-Glucose + Maltose  (cytosol)
   Genes: WP_020007788.1 or WP_020008185.1

60. D-mannonate hydrolyase, EC 4.2.1.8
   D-Mannonate → 2-Dehydro-3-deoxy-D-gluconate + H2O  (cytosol)
   Genes: WP_020007618.1

61. 2-dehydro-3-deoxygluconokinase, EC 2.7.1.45
   2-Dehydro-3-deoxy-D-gluconate + ATP → 2-Dehydro-3-deoxy-D-gluconate 6-phosphate + ADP + H+  (cytosol)
   Genes: WP_020007621.1 or WP_020007645.1

62. 2-oxopent-4-enoate hydratase, EC 4.2.1.80
   H2O + 2-Oxopent-4-enoate → 4-Hydroxy-2-oxopentanoate  (cytosol)
   Genes: WP_020006745.1 or WP_020007348.1

63. 4-hydroxy-2-oxopentanoate aldolase, EC 4.1.3.39
   4-Hydroxy-2-oxopentanoate → Acetaldehyde + Pyruvate  (cytosol)
   Genes: WP_020007351.1

64. Phenylacetate-CoA ligase, EC 6.2.1.30
   ATP + CoA + Phenylacetic acid → AMP + Phenylacetyl-CoA + Diphosphate  (cytosol)
   Genes: WP_020008203.1

65. Phosphoglycolate phosphatase, EC 3.1.3.18
   2-Phosphoglycolate + H2O → Glycolate + Phosphate  (cytosol)
   Genes: WP_020006278.1 or WP_020007576.1 or WP_020007684.1

66. Phosphomannomutase, EC 5.4.2.8
   D-Mannose 1-phosphate ⇌ D-Mannose 6-phosphate  (cytosol)
   Genes: WP_020008708.1

67. Mannose 6-phosphate phosphatase
   H2O + D-Mannose 6-phosphate → D-Mannose + Phosphate  (cytosol)
   Genes: WP_020006712.1 or WP_020007785.1 or WP_020007833.1

68. Hexokinase (D-mannose:ATP), EC 2.7.1.7
   ATP + D-Mannose → ADP + H+ + D-Mannose 6-phosphate  (cytosol)

69. Pyruvate synthase
   2-Oxobutanoate + CoA + Ferredoxin (oxidized form 4:2) ⇌ CO2 + H+ + Propanoyl-CoA + Ferredoxin (reduced form 4:2)  (cytosol)

70. 4-methyl-2-oxopentaoate dehydrogenase (ferredoxin)
   4-Methyl-2-oxopentanoate + CoA + Ferredoxin (oxidized form 4:2) ⇌ CO2 + H+ + Isovaleryl-CoA + Ferredoxin (reduced form 4:2)  (cytosol)

71. 3-methyl-2-oxopentanoate dehydrogenase (ferredoxin)
   (S)-3-Methyl-2-oxopentanoate + CoA + Ferredoxin (oxidized form 4:2) ⇌ CO2 + H+ + 2-Methylbutanoyl-CoA + Ferredoxin (reduced form 4:2)  (cytosol)

72. Phosphate acetyltransferase, EC 2.3.1.8
   Phosphate + Propanoyl-CoA → CoA + Propanoyl phosphate  (cytosol)
   Genes: WP_020007593.1

73. Sucrose hydrolyzing enzyme, EC 3.2.1.48
   H2O + Sucrose → D-Fructose + D-Glucose  (cytosol)
   Genes: WP_020006109.1 or WP_020007788.1

74. Trehalose-6-phosphate hydrolase, EC 3.2.1.93
   H2O + Alpha,alpha'-Trehalose 6-phosphate → D-Glucose 6-phosphate + D-Glucose  (cytosol)
   Genes: WP_020007076.1

75. UDPglucose 4-epimerase, EC 5.1.3.2
   UDPglucose ⇌ UDPgalactose  (cytosol)
   Genes: WP_020007575.1 or WP_020008248.1

76. Uridine hydrolase, EC 3.2.2.3
   H2O + Uridine → D-Ribose + Uracil  (cytosol)
   Genes: WP_020008580.1

77. Xylose isomerase, EC 5.3.1.5
   D-Xylose ⇌ D-Xylulose  (cytosol)
   Genes: WP_020007900.1

78. Xylulokinase, EC 2.7.1.17
   ATP + D-Xylulose → ADP + H+ + D-Xylulose 5-phosphate  (cytosol)
   Genes: WP_020007901.1

79. Glycerol-3-phosphatase, EC 3.1.3.21
   Glycerol 3-phosphate + H2O → Glycerol + Phosphate  (cytosol)
   Genes: WP_020006712.1 or WP_020007785.1

80. Glycerol dehydrogenase, EC 1.1.1.6
   Glycerol + NAD+ → Dihydroxyacetone + H+ + NADH  (cytosol)
   Genes: WP_020007893.1

81. Glycerol kinase, EC 2.7.1.30
   ATP + Glycerol → ADP + Glycerol 3-phosphate + H+  (cytosol)
   Genes: WP_020007774.1 or WP_020008242.1

Subsystem: Alternate Carbon Metabolism